Organism: Mus musculus (translated from human by orthology)
Evidence: text mining, prediction, high-throughput screens or automatic expansion of pathway diagrams; not curated as such by hand

Text-mined or predicted regulation:
Gli1 (Transcription activator GLI1) represses transcription of [this gene product] [TFactS, DoRothEA confidence D; PMID 18924150]
Transcription factors without a cited paper, each regulates transcription of [this gene product]: Cebpa, Fos, Foxa1, Gata3, Hnf4a, Tfap2c [PAZAR, DoRothEA confidence D]; Ctcf [ARACNe-GTEx, PAZAR, DoRothEA confidence D]; E2f4 [HOCOMOCO, PAZAR, DoRothEA confidence C]; Usf1 [ENCODE-proximal]

Target: Kidins220
Identifier: A0A1Y7VME9